MapMan bin: Amino acid metabolism > biosynthesis > aspartate family > aspartate-derived amino acids > methionine > L-homocysteine S-methyltransferase activities
Species: Arabidopsis thaliana
Database: MapMan bin assignment (Mercator4 X4, Ensembl Plants 39)
Identifier: 4.1.2.2.6.2
Parent bin: Amino acid metabolism > biosynthesis > aspartate family > aspartate-derived amino acids > methionine
Child terms with annotated genes: Amino acid metabolism > biosynthesis > aspartate family > aspartate-derived amino acids > methionine > L-homocysteine S-methyltransferase activities > cobalamine-independent methionine synthase (3)

Amino acid metabolism > biosynthesis > aspartate family > aspartate-derived amino acids > methionine > L-homocysteine S-methyltransferase activities > cobalamine-independent methionine synthase (3):
- ATMS1 (Cobalamin-independent synthase family protein)
- MS2
- MS3 (methionine synthase 3)
